Phospholipid metabolism in Channa argus

Class: Lipid metabolism. Proteins placed by automatic annotation (unreviewed entries).

Member: phosphatidate phosphatase (EC 3.1.3.4); diacylglycerol diphosphate phosphatase (EC 3.6.1.75); 2-lysophosphatidate phosphatase (EC 3.1.3.106). Genes: EXN66_Car011312 (A0A6G1Q093)
  a 1,2-diacyl-sn-glycero-3-phosphate + H2O = a 1,2-diacyl-sn-glycerol + phosphate [RHEA:27429]
  N-(9Z-octadecenoyl)-ethanolamine phosphate + H2O = N-(9Z-octadecenoyl) ethanolamine + phosphate [RHEA:62160]
  sphing-4-enine 1-phosphate + H2O = sphing-4-enine + phosphate [RHEA:27518]
  an N-acylsphing-4-enine 1-phosphate + H2O = an N-acylsphing-4-enine + phosphate [RHEA:33743]
  (9Z)-octadecenoyl-sn-glycero-3-phosphate + H2O = (9Z-octadecenoyl)-glycerol + phosphate [RHEA:50884]
  1,2-dihexadecanoyl-sn-glycero-3-phosphate + H2O = 1,2-dihexadecanoyl-sn-glycerol + phosphate [RHEA:43236]
  a monoacyl-sn-glycero-3-phosphate + H2O = a monoacylglycerol + phosphate [RHEA:46736]
  1,2-di-(9Z-octadecenoyl)-sn-glycero-3-phosphate + H2O = 1,2-di-(9Z-octadecenoyl)-sn-glycerol + phosphate [RHEA:43244]
  N-(octanoyl)-sphing-4-enine-1-phosphate + H2O = N-octanoylsphing-4-enine + phosphate [RHEA:62040]
  a 1,2-diacyl-sn-glycerol 3-diphosphate + H2O = a 1,2-diacyl-sn-glycero-3-phosphate + phosphate + H(+) [RHEA:27449]
  1-(9Z-octadecenoyl)-sn-glycero-3-phosphate + H2O = 1-(9Z-octadecenoyl)-sn-glycerol + phosphate [RHEA:39835]
  1-hexadecanoyl-2-(9Z-octadecenoyl)-sn-glycero-3-phosphate + H2O = 1-hexadecanoyl-2-(9Z-octadecenoyl)-sn-glycerol + phosphate [RHEA:41255]
  a 1-acyl-sn-glycero-3-phosphate + H2O = a 1-acyl-sn-glycerol + phosphate [RHEA:33155]
Other members. Genes: EXN66_Car007370 (A0A6G1PN36), EXN66_Car013402 (A0A6G1Q5E3), EXN66_Car000867 (A0A6G1QYX7), EXN66_Car001615 (A0A6G1R0G9)
